EMBL GEMs Comamonas badia DSM 17552: Fatty acid activation
Organism: Comamonas badia DSM 17552
3 reactions and 7 genes.
The model file names no subsystems; reactions are grouped by the subsystem or pathway that their identifiers have in BiGG, VMH, KEGG or MetaCyc, so a group may be only a fragment of its pathway.

1. Fatty acid  CoA ligase  hexadecanoate, EC 6.2.1.3
   ATP + CoA + Hexadecanoate (n-C16:0) => AMP + Palmitoyl-CoA (n-C16:0CoA) + Diphosphate  (cytosol)
   Genes: WP_024537594.1 or WP_024537843.1 or WP_024538162.1 or WP_024538763.1 or WP_024538773.1 or WP_024538786.1

2. Fatty acid  CoA ligase  hexadecenoate
   ATP + CoA + Hexadecenoate (n-C16:1) => AMP + Hexadecenoyl-CoA (n-C16:1CoA) + Diphosphate  (cytosol)
   Genes: WP_024537594.1 or WP_024537843.1 or WP_024538763.1

3. Fatty acid  CoA ligase  octadecenoate
   ATP + CoA + Octadecenoate (n-C18:1) => AMP + Octadecenoyl-CoA (n-C18:1CoA) + Diphosphate  (cytosol)
   Genes: WP_024537594.1 or WP_024537843.1 or WP_024538763.1 or WP_024538806.1

Genes: WP_024537594.1, WP_024537843.1, WP_024538162.1, WP_024538763.1, WP_024538773.1, WP_024538786.1, WP_024538806.1